Pathway: Pyrimidine metabolism - Alkalimarinus sediminis
KEGG pathway asem00240
Organism: Alkalimarinus sediminis (Prokaryotes > Bacteria > other Gammaproteobacteria > Alkalimarinus)
Derived from the reference map by orthology, which does not show that the pathway is active here.
Class: Metabolism > Nucleotide metabolism

Pyrimidine ribonucleotide biosynthesis, UMP => UDP/UTP,CDP/CTP (module M00052, complete in this genome):
Step 1: UMP <=> UDP. ATP + UMP <=> ADP + UDP (R00158, EC 2.7.4.22). Catalysed by uridylate kinase: pyrH (NNL22_10040).
Step 2: UDP <=> UTP. ATP + UDP <=> ADP + UTP (R00156, EC 2.7.4.6). Catalysed by nucleoside-diphosphate kinase: ndk (NNL22_04740).
Step 3: UTP => CTP. ATP + UTP + Ammonia <=> ADP + Orthophosphate + CTP (R00571, EC 6.3.4.2). Catalysed by CTP synthase: NNL22_03235. Alternatively: ATP + UTP + L-Glutamine + H2O <=> ADP + Orthophosphate + CTP + L-Glutamate (R00573, EC 6.3.4.2). Catalysed by CTP synthase: NNL22_03235.
Step 4: CTP <=> CDP. ATP + CDP <=> ADP + CTP (R00570, EC 2.7.4.6). Catalysed by nucleoside-diphosphate kinase: ndk.

De novo pyrimidine biosynthesis, glutamine (+ PRPP) => UMP (module M00051, partly present):
Step 1: L-Glutamine => Carbamoyl phosphate. 2 ATP + L-Glutamine + HCO3- + H2O <=> 2 ADP + Orthophosphate + L-Glutamate + Carbamoyl phosphate (R00575, EC 6.3.5.5). Catalysed by carbamoyl-phosphate synthase large subunit: carB (NNL22_14475); carbamoyl-phosphate synthase small subunit: carA (NNL22_14480).
Step 2: Carbamoyl phosphate => N-Carbamoyl-L-aspartate. Carbamoyl phosphate + L-Aspartate <=> Orthophosphate + N-Carbamoyl-L-aspartate (R01397, EC 2.1.3.2). Catalysed by aspartate carbamoyltransferase catalytic subunit: NNL22_16390.
Step 3: N-Carbamoyl-L-aspartate <=> (S)-Dihydroorotate. (S)-Dihydroorotate + H2O <=> N-Carbamoyl-L-aspartate (R01993, EC 3.5.2.3). Catalysed by dihydroorotase: pyrC (NNL22_08910), NNL22_16385.
Step 4: (S)-Dihydroorotate <=> Orotate. (S)-Dihydroorotate + Fumarate <=> Orotate + Succinate (R01867, EC 1.3.98.1). Catalysed by dihydroorotate dehydrogenase (fumarate): NNL22_06545. Alternatively: (S)-Dihydroorotate + Quinone <=> Orotate + Hydroquinone (R01868, EC 1.3.5.2). Catalysed by dihydroorotate dehydrogenase: NNL22_08775.
Step 5: Orotate + 5-Phospho-alpha-D-ribose 1-diphosphate <=> Orotidine 5'-phosphate. Orotidine 5'-phosphate + Diphosphate <=> Orotate + 5-Phospho-alpha-D-ribose 1-diphosphate (R01870, EC 2.4.2.10). Catalysed by orotate phosphoribosyltransferase: pyrE (NNL22_01470).
Step 6: Orotidine 5'-phosphate => UMP. Orotidine 5'-phosphate <=> UMP + CO2 (R00965, EC 4.1.1.23). Catalysed by orotidine-5'-phosphate decarboxylase: pyrF (NNL22_08805).

Pyrimidine deoxyribonucleotide biosynthesis, UDP => dTTP (module M00938, partly present):
Step 1: UDP => dUDP. dUDP + Thioredoxin disulfide + H2O <=> Thioredoxin + UDP (R02018, EC 1.17.4.1). Catalysed by ribonucleoside-diphosphate reductase alpha chain: NNL22_04475.
Step 2: dUDP <=> dUTP. ATP + dUDP <=> ADP + dUTP (R02331, EC 2.7.4.6). Catalysed by nucleoside-diphosphate kinase: ndk.
Step 3: dUTP => dUMP. dUTP + H2O <=> dUMP + Diphosphate (R02100, EC 3.6.1.23). Catalysed by dUTP diphosphatase: dut (NNL22_13440).
Step 4: dUMP => dTMP. dUMP + 5,10-Methylenetetrahydrofolate <=> Dihydrofolate + dTMP (R02101, EC 2.1.1.45). Catalysed by thymidylate synthase: NNL22_12350.
Step 5: dTMP => dTDP. ATP + dTMP <=> ADP + dTDP (R02094, EC 2.7.4.9). Catalysed by dTMP kinase: tmk (NNL22_07775).
Step 6: dTDP <=> dTTP. ATP + dTDP <=> ADP + dTTP (R02093, EC 2.7.4.6). Catalysed by nucleoside-diphosphate kinase: ndk.

Deoxyribonucleotide biosynthesis, ADP/GDP/CDP/UDP => dATP/dGTP/dCTP/dUTP (module M00053, partly present):
Step 1: ADP => dADP. dADP + Thioredoxin disulfide + H2O <=> Thioredoxin + ADP (R02017, EC 1.17.4.1). Catalysed by ribonucleoside-diphosphate reductase alpha chain: NNL22_04475.
Step 2: dADP => dATP. ATP + dADP <=> ADP + dATP (R01137, EC 2.7.4.6). Catalysed by nucleoside-diphosphate kinase: ndk.
Step 3: New starting compound: GDP => dGDP. dGDP + Thioredoxin disulfide + H2O <=> GDP + Thioredoxin (R02019, EC 1.17.4.1). Catalysed by ribonucleoside-diphosphate reductase alpha chain: NNL22_04475.
Step 4: dGDP => dGTP. ATP + dGDP <=> ADP + dGTP (R01857, EC 2.7.4.6). Catalysed by nucleoside-diphosphate kinase: ndk.
Step 5: New starting compound: CDP => dCDP. dCDP + Thioredoxin disulfide + H2O <=> Thioredoxin + CDP (R02024, EC 1.17.4.1). Catalysed by ribonucleoside-diphosphate reductase alpha chain: NNL22_04475.
Step 6: dCDP <=> dCTP. ATP + dCDP <=> ADP + dCTP (R02326, EC 2.7.4.6). Catalysed by nucleoside-diphosphate kinase: ndk.
Step 7: New starting compound: UDP => dUDP. Reaction R02018 (NNL22_04475), as in step 1 of module M00938.
Step 8: dUDP <=> dUTP. Reaction R02331 (ndk), as in step 2 of module M00938.

Further reactions:
* Uracil => UMP. UMP + Diphosphate <=> Uracil + 5-Phospho-alpha-D-ribose 1-diphosphate (R00966, EC 2.4.2.9). Catalysed by uracil phosphoribosyltransferase: upp (NNL22_02500); pyrimidine operon attenuation protein / uracil phosphoribosyltransferase: pyrR (NNL22_16395).
* UMP => Uridine. UMP + H2O <=> Uridine + Orthophosphate (R00963, EC 3.1.3.5). Catalysed by 5'/3'-nucleotidase: surE (NNL22_03270).
* UMP => Uracil. UMP + H2O <=> Uracil + D-Ribose 5-phosphate (R12955, EC 3.2.2.10). Catalysed by pyrimidine/purine-5'-nucleotide nucleosidase: ppnN (NNL22_15860).
* Uridine <=> Uracil. Uridine + Orthophosphate <=> Uracil + alpha-D-Ribose 1-phosphate (R01876, EC 2.4.2.2). Catalysed by purine/pyrimidine-nucleoside phosphorylase: NNL22_01060.
* dUMP => dUDP. ATP + dUMP <=> ADP + dUDP (R02098, EC 2.7.4.9). Catalysed by dTMP kinase: tmk.
* dUMP => Deoxyuridine. dUMP + H2O <=> Deoxyuridine + Orthophosphate (R02102, EC 3.1.3.5). Catalysed by 5'/3'-nucleotidase: surE.
* Deoxyuridine <=> Uracil. Deoxyuridine + Orthophosphate <=> Uracil + 2-Deoxy-D-ribose 1-phosphate (R02484, EC 2.4.2.4). Catalysed by thymidine phosphorylase: NNL22_10325.
* dTMP => Thymidine. dTMP + H2O <=> Thymidine + Orthophosphate (R01569, EC 3.1.3.5). Catalysed by 5'/3'-nucleotidase: surE.
* dTMP => Thymine. dTMP + H2O <=> Thymine + 2-Deoxy-D-ribose 1-phosphate (R12956, EC 3.2.2.10). Catalysed by pyrimidine/purine-5'-nucleotide nucleosidase: ppnN.
* Thymidine <=> Thymine + 2-Deoxy-D-ribose 1-phosphate. Thymidine + Orthophosphate <=> Thymine + 2-Deoxy-D-ribose 1-phosphate (R01570, EC 2.4.2.2, 2.4.2.4). Catalysed by thymidine phosphorylase: NNL22_10325; purine/pyrimidine-nucleoside phosphorylase: NNL22_01060.
* dTTP => dTMP. dTTP + H2O <=> dTMP + Diphosphate (R11323, EC 3.6.1.9, 3.6.1.-). Catalysed by nucleoside triphosphate diphosphatase: mazG (NNL22_02820); nucleoside triphosphate pyrophosphatase: NNL22_10610.
* UTP => UMP. UTP + H2O <=> UMP + Diphosphate (R00662, EC 3.6.1.9, 3.6.1.-). Catalysed by nucleoside triphosphate diphosphatase: mazG; nucleoside triphosphate pyrophosphatase: NNL22_10610; UTP pyrophosphatase: NNL22_05875.
* CTP => CMP. CTP + H2O <=> CMP + Diphosphate (R00515, EC 3.6.1.9, 3.6.1.-). Catalysed by nucleoside triphosphate diphosphatase: mazG; nucleoside triphosphate pyrophosphatase: NNL22_10610.
* CMP => Cytosine. CMP + H2O <=> Cytosine + D-Ribose 5-phosphate (R00510, EC 3.2.2.10). Catalysed by pyrimidine/purine-5'-nucleotide nucleosidase: ppnN.
* Cytosine => Uracil. Cytosine + H2O <=> Uracil + Ammonia (R00974, EC 3.5.4.1). Catalysed by cytosine/creatinine deaminase: NNL22_08620.
* Cytosine <=> Cytidine. Cytidine + Orthophosphate <=> Cytosine + alpha-D-Ribose 1-phosphate (R02296, EC 2.4.2.2). Catalysed by purine/pyrimidine-nucleoside phosphorylase: NNL22_01060.
* CMP => Cytidine. CMP + H2O <=> Cytidine + Orthophosphate (R00511, EC 3.1.3.5). Catalysed by 5'/3'-nucleotidase: surE.
* CMP <=> CDP. ATP + CMP <=> ADP + CDP (R00512, EC 2.7.4.25). Catalysed by CMP/dCMP kinase: cmk (NNL22_08830).
* dCMP => Deoxycytidine. dCMP + H2O <=> Deoxycytidine + Orthophosphate (R01664, EC 3.1.3.5). Catalysed by 5'/3'-nucleotidase: surE.
* dCMP <=> dCDP. ATP + dCMP <=> ADP + dCDP (R01665, EC 2.7.4.25). Catalysed by CMP/dCMP kinase: cmk.
* 2'-Deoxy-5-hydroxymethylcytidine-5'-diphosphate => 2'-Deoxy-5-hydroxymethylcytidine-5'-triphosphate. 2'-Deoxy-5-hydroxymethylcytidine-5'-diphosphate + ATP <=> 2'-Deoxy-5-hydroxymethylcytidine-5'-triphosphate + ADP (R00139, EC 2.7.4.6). Catalysed by nucleoside-diphosphate kinase: ndk.
* dCTP => dUTP. dCTP + H2O <=> dUTP + Ammonia (R02325, EC 3.5.4.13). Catalysed by dCTP deaminase: dcd (NNL22_03380).
* 5-Methylcytosine => Thymine. 5-Methylcytosine + H2O <=> Thymine + Ammonia (R01411, EC 3.5.4.1). Catalysed by cytosine/creatinine deaminase: NNL22_08620.
* 3'-UMP => Uridine. 3'-UMP + H2O <=> Uridine + Orthophosphate (R01877, EC 3.1.3.6). Catalysed by 5'/3'-nucleotidase: surE.
* 3'-CMP => Cytidine. 3'-CMP + H2O <=> Cytidine + Orthophosphate (R02370, EC 3.1.3.6). Catalysed by 5'/3'-nucleotidase: surE.

Modules complete in this genome:
* Pyrimidine ribonucleotide biosynthesis, UMP => UDP/UTP,CDP/CTP (M00052)
